AMP biosynthesis via salvage pathway in Paragonimus westermani

Class: Purine metabolism. Proteins placed by automatic annotation (unreviewed entries).

Sub-pathway: AMP from adenine
Step 1 of 1: adenine phosphoribosyltransferase (EC 2.4.2.7). Genes: DEA37_0009897 (A0A5J4N5G8)
  AMP + diphosphate = 5-phospho-alpha-D-ribose 1-diphosphate + adenine [RHEA:16609]

Sub-pathway: AMP from adenosine
Step 1 of 1: adenosine kinase (EC 2.7.1.20). Genes: DEA37_0007927 (A0A5J4NK18)
  adenosine + ATP = AMP + ADP + H(+) [RHEA:20824]
